Protein modification > phosphorylation > TKL protein kinase superfamily > receptor-like protein kinase (RLCK-X)
Spirodela polyrhiza, MapMan bin assignment (MapMan store resource 545)

Identifier: 18.4.1.40
Parent bin: Protein modification > phosphorylation > TKL protein kinase superfamily

Genes assigned to this bin (1):
- spipo12g0043400
